Citrate cycle (TCA cycle) - Pyrofollis japonicus
KEGG pathway pare00020
Organism: Pyrofollis japonicus (Prokaryotes > Archaea > Thermoproteota > Pyrofollis)
The steps and any description are KEGG's general ones. This genome's genes are matched to them by orthology.
Class: Metabolism > Carbohydrate metabolism

The citrate cycle (TCA cycle, Krebs cycle) is an important aerobic pathway for the final steps of the oxidation of carbohydrates and fatty acids. The cycle starts with acetyl-CoA, the activated form of acetate, derived from glycolysis and pyruvate oxidation for carbohydrates and from beta oxidation of fatty acids. The two-carbon acetyl group in acetyl-CoA is transferred to the four-carbon compound of oxaloacetate to form the six-carbon compound of citrate. In a series of reactions two carbons in citrate are oxidized to CO2 and the reaction pathway supplies NADH for use in the oxidative phosphorylation and other metabolic processes. The pathway also supplies important precursor metabolites including 2-oxoglutarate. At the end of the cycle the remaining four-carbon part is transformed back to oxaloacetate. According to the genome sequence data, many organisms seem to lack genes for the full cycle, but contain genes for specific segments.

Citrate cycle, first carbon oxidation, oxaloacetate => 2-oxoglutarate (module M00010, complete in this genome)
1. Oxaloacetate + Acetyl-CoA <=> Citrate. Citrate + CoA <=> Acetyl-CoA + H2O + Oxaloacetate (R00351, EC 2.3.3.1, 2.3.3.3, 2.3.3.5). Catalysed by citrate synthase: PYJP_19620; citrate (Re)-synthase: PYJP_08340.
2. Citrate <=> Isocitrate. Citrate <=> cis-Aconitate + H2O (R01325, EC 4.2.1.3). Catalysed by aconitate hydratase: acnA (PYJP_19640). Then: Isocitrate <=> cis-Aconitate + H2O (R01900, EC 4.2.1.3). Catalysed by aconitate hydratase: acnA. Alternatively: Citrate <=> Isocitrate (R01324, EC 4.2.1.3). Catalysed by aconitate hydratase: acnA.
3. Isocitrate => 2-Oxoglutarate. Isocitrate + NADP+ <=> Oxalosuccinate + NADPH + H+ (R01899, EC 1.1.1.42). Catalysed by isocitrate dehydrogenase: icd (PYJP_19630). Then: Oxalosuccinate <=> 2-Oxoglutarate + CO2 (R00268, EC 1.1.1.42). Catalysed by isocitrate dehydrogenase: icd. Alternatively: Isocitrate + NADP+ <=> 2-Oxoglutarate + CO2 + NADPH + H+ (R00267, EC 1.1.1.42). Catalysed by isocitrate dehydrogenase: icd.

Citrate cycle (TCA cycle, Krebs cycle) (module M00009, partly present)
1. Acetyl-CoA + Oxaloacetate <=> Citrate. Reaction R00351 (PYJP_19620, PYJP_08340), as in step 1 of module M00010.
2. Citrate <=> Isocitrate. Reaction R01325 (acnA), as in step 2 of module M00010. Then: Reaction R01900 (acnA), as in step 2 of module M00010. Alternatively: Reaction R01324 (acnA), as in step 2 of module M00010.
3. Isocitrate => 2-Oxoglutarate. Reaction R01899 (icd), as in step 3 of module M00010. Then: Reaction R00268 (icd), as in step 3 of module M00010. Alternatively: Reaction R00267 (icd), as in step 3 of module M00010.
4. 2-Oxoglutarate + Enzyme N6-(lipoyl)lysine => [Dihydrolipoyllysine-residue succinyltransferase] S-succinyldihydrolipoyllysine. Reaction R00621 then R03316 or R01700. No gene is listed for this step.
5. [Dihydrolipoyllysine-residue succinyltransferase] S-succinyldihydrolipoyllysine <=> Succinyl-CoA + Enzyme N6-(dihydrolipoyl)lysine. Reaction R02570. No gene is listed for this step.
6. Enzyme N6-(dihydrolipoyl)lysine <=> Enzyme N6-(lipoyl)lysine. Reaction R07618. No gene is listed for this step.
Alternative to steps 4-5: 2-Oxoglutarate <=> Succinyl-CoA. 2 Reduced ferredoxin + Succinyl-CoA + CO2 + 2 H+ <=> 2 Oxidized ferredoxin + 2-Oxoglutarate + CoA (R01197, EC 1.2.7.11, 1.2.7.3). Catalysed by 2-oxoglutarate/2-oxoacid ferredoxin oxidoreductase subunit alpha: PYJP_01900, PYJP_18920; 2-oxoglutarate/2-oxoacid ferredoxin oxidoreductase subunit beta: korB (PYJP_01890), PYJP_18930; 2-oxoglutarate ferredoxin oxidoreductase subunit delta: PYJP_01910; 2-oxoglutarate ferredoxin oxidoreductase subunit gamma: PYJP_01880.
7. Succinyl-CoA <=> Succinate. ATP + Succinate + CoA <=> ADP + Orthophosphate + Succinyl-CoA (R00405, EC 6.2.1.5). Catalysed by succinyl-CoA synthetase alpha subunit: sucD (PYJP_07580); succinyl-CoA synthetase beta subunit: sucC (PYJP_07570).
8. Succinate <=> Fumarate. Quinone + Succinate <=> Hydroquinone + Fumarate (R02164, EC 1.3.5.1). Catalysed by succinate dehydrogenase flavoprotein subunit: PYJP_16710; succinate dehydrogenase iron-sulfur subunit: PYJP_16680; succinate dehydrogenase cytochrome b subunit: PYJP_16700; succinate dehydrogenase membrane anchor subunit: PYJP_16690.
9. Fumarate <=> (S)-Malate. (S)-Malate <=> Fumarate + H2O (R01082, EC 4.2.1.2). Catalysed by fumarate hydratase subunit alpha: PYJP_16660; fumarate hydratase subunit beta: PYJP_16670.
10. (S)-Malate => Oxaloacetate. Reaction R00342 or R00361. No gene is listed for this step.

Further reactions
Pyruvate <=> Acetyl-CoA. 2 Reduced ferredoxin + Acetyl-CoA + CO2 + 2 H+ <=> 2 Oxidized ferredoxin + Pyruvate + CoA (R01196, EC 1.2.7.1, 1.2.7.11). Catalysed by pyruvate ferredoxin oxidoreductase alpha subunit: PYJP_01320, PYJP_17470; pyruvate ferredoxin oxidoreductase beta subunit: PYJP_01330, porB (PYJP_17460); pyruvate ferredoxin oxidoreductase delta subunit: PYJP_01310, PYJP_17480; pyruvate ferredoxin oxidoreductase gamma subunit: porC (PYJP_17490); 2-oxoglutarate/2-oxoacid ferredoxin oxidoreductase subunit alpha: PYJP_01900, PYJP_18920; 2-oxoglutarate/2-oxoacid ferredoxin oxidoreductase subunit beta: korB, PYJP_18930; 2-oxoisovalerate/pyruvate ferredoxin oxidoreductase gamma subunit: PYJP_01300.
Oxaloacetate => Phosphoenolpyruvate. GTP + Oxaloacetate <=> GDP + Phosphoenolpyruvate + CO2 (R00431, EC 4.1.1.32). Catalysed by phosphoenolpyruvate carboxykinase (GTP): PYJP_15720.
Oxaloacetate => Phosphoenolpyruvate. ITP + Oxaloacetate <=> IDP + Phosphoenolpyruvate + CO2 (R00726, EC 4.1.1.32). Catalysed by phosphoenolpyruvate carboxykinase (GTP): PYJP_15720.

Compounds on the reference map, across all species
Pyruvate; Acetyl-CoA; 2-Oxoglutarate; Oxaloacetate; Succinate; Thiamin diphosphate; Phosphoenolpyruvate; Succinyl-CoA; Fumarate; (S)-Malate; Citrate; Isocitrate; cis-Aconitate; 2-(alpha-Hydroxyethyl)thiamine diphosphate; Oxalosuccinate; 3-Carboxy-1-hydroxypropyl-ThPP; Enzyme N6-(lipoyl)lysine; Enzyme N6-(dihydrolipoyl)lysine; [Dihydrolipoyllysine-residue succinyltransferase] S-succinyldihydrolipoyllysine; [Dihydrolipoyllysine-residue acetyltransferase] S-acetyldihydrolipoyllysine

Modules complete in this genome
Citrate cycle, first carbon oxidation, oxaloacetate => 2-oxoglutarate (M00010)
Gluconeogenesis, oxaloacetate => fructose-6P (M00003)
Pyruvate oxidation, pyruvate => acetyl-CoA (M00307)

Related pathways
Glycolysis / Gluconeogenesis; Fatty acid biosynthesis; Fatty acid degradation; Oxidative phosphorylation; Arginine biosynthesis; Alanine, aspartate and glutamate metabolism; Valine, leucine and isoleucine degradation; Tyrosine metabolism; D-Amino acid metabolism; Glyoxylate and dicarboxylate metabolism
